Organism: Brassica napus
Source: MapMan bin assignment (PLAZA 5.0)

Genes assigned to this bin (64):
A01p04180, A02p15130, A02p17220, A02p28010, A02p37870, A03p45730, A03p48740, A03p62770, A04p20290, A04p21720, A05p01070, A06p04920, A06p15580, A06p47730, A07p04570, A07p05400, A07p19120, A07p30830, A07p31980, A08p16760, A08p16770, A08p35450, A09p10940, A09p39390, A09p55360,
A09p59330, A09p68910, A10p00770, A10p02650, A10p31230, A10p31570, C01p04550, C02p24860, C02p28870, C02p44250, C02p57030, C03p56910, C03p56920, C03p85720, C03p85730, C04p01210, C04p22680, C04p56000, C04p57840, C05p00810, C05p02430, C05p05830, C05p17860, C05p25020, C06p35730,
C06p37570, C07p07390, C07p08700, C07p26290, C07p46830, C07p60490, C08p00940, C08p03370, C08p38280, C08p42590, C08p53480, C09p12920, C09p71850, C09p72240

MapMan bin: Lipid metabolism > fatty acid biosynthesis > endoplasmic reticulum-localized fatty acid elongase (FAE) system > fatty acid elongation complex > condensing enzyme activities > 3-ketoacyl-CoA synthase (KCS)
Identifier: 5.1.6.1.4.1
Parent bin: Lipid metabolism > fatty acid biosynthesis > endoplasmic reticulum-localized fatty acid elongase (FAE) system > fatty acid elongation complex > condensing enzyme activities
